L-valine biosynthesis in Catenisphaera adipataccumulans

Class: Amino-acid biosynthesis. Proteins placed by automatic annotation (unreviewed entries).

Sub-pathway: L-valine from pyruvate
Step 1 of 4: acetolactate synthase (EC 2.2.1.6). Genes: HNQ47_001264 (A0A7W8CZE4), HNQ47_001263 (A0A7W8CZK3)
  2 pyruvate + H(+) = (2S)-2-acetolactate + CO2 [RHEA:25249]
Step 2 of 4: ketol-acid reductoisomerase (NADP(+)) (EC 1.1.1.86); ketol-acid reductoisomerase [NAD(P)(+)] (EC 1.1.1.383). Genes: ilvC (HNQ47_000469, A0A7W8CYT7)
  (2R)-2,3-dihydroxy-3-methylbutanoate + NADP(+) = (2S)-2-acetolactate + NADPH + H(+) [RHEA:22068]
  (2R,3R)-2,3-dihydroxy-3-methylpentanoate + NADP(+) = (S)-2-ethyl-2-hydroxy-3-oxobutanoate + NADPH + H(+) [RHEA:13493]
Step 3 of 4: dihydroxy-acid dehydratase (EC 4.2.1.9). Genes: ilvD (HNQ47_001262, A0A7W8CXM6)
  (2R,3R)-2,3-dihydroxy-3-methylpentanoate = (S)-3-methyl-2-oxopentanoate + H2O [RHEA:27694]
  (2R)-2,3-dihydroxy-3-methylbutanoate = 3-methyl-2-oxobutanoate + H2O [RHEA:24809]
Step 4 of 4: branched-chain-amino-acid transaminase (EC 2.6.1.42). Genes: HNQ47_001271 (A0A7W8FX23)
  L-valine + 2-oxoglutarate = 3-methyl-2-oxobutanoate + L-glutamate [RHEA:24813]
  L-leucine + 2-oxoglutarate = 4-methyl-2-oxopentanoate + L-glutamate [RHEA:18321]
  L-isoleucine + 2-oxoglutarate = (S)-3-methyl-2-oxopentanoate + L-glutamate [RHEA:24801]
